One subsystem of Path2Models BMID000000142508, a genome-scale metabolic model of Candida orthopsilosis (strain 90-125): 4 reactions and 6 genes.
The model assigns no subsystems; reactions are grouped by the KEGG pathway of their KEGG reaction, so a group may be only a fragment of its pathway. Arrows are two-way because the pipeline did not curate directions.

- 2-oxoglutarate + L-phenylalanine ⇌ keto-phenylpyruvate + L-glutamate in the intracellular. L-Phenylalanine:2-oxoglutarate aminotransferase (EC 2.6.1.1, 2.6.1.24, 2.6.1.42, 2.6.1.5, 2.6.1.57, 2.6.1.58, 2.6.1.60, 2.6.1.7, 2.6.1.9), encoded by ARO8 or HIS5 or AAT1 or AAT21.
- pyruvate + L-phenylalanine ⇌ keto-phenylpyruvate + L-alanine zwitterion in the intracellular. L-phenylalanine:pyruvate aminotransferase (EC 2.6.1.58), encoded by AAT1 or ARO8 or HIS5 or AAT21.
- H(+) + NH4(+) + 1-methylpyrrolinium + hydrogen peroxide ⇌ H(+) + N-methylputrescinium(2+) + dioxygen in the intracellular. primary-amine oxidase (EC 1.4.3.21, 1.4.3.6), encoded by AMO1 or AMO2.
- H(+) + H2O + dioxygen + cadaverine ⇌ H(+) + NH4(+) + hydrogen peroxide + 5-aminopentanal in the intracellular. primary-amine oxidase (EC 1.4.3.21), encoded by AMO1 or AMO2.

Genes: ARO8, HIS5, AAT1, AAT21, AMO1, AMO2

Subsystem: Tropane, piperidine and pyridine alkaloid biosynthesis